Organism: Amycolatopsis australiensis. Proteins placed by automatic annotation (unreviewed entries).

Sub-pathway: L-alanine and anthranilate from L-kynurenine
Step 1 of 1: kynureninase (EC 3.7.1.3). Genes: SAMN04489730_4021 (A0A1K1RV51)
  L-kynurenine + H2O = anthranilate + L-alanine + H(+) [RHEA:16813]
  3-hydroxy-L-kynurenine + H2O = 3-hydroxyanthranilate + L-alanine + H(+) [RHEA:25143]

Pathway: L-kynurenine degradation (amino-acid degradation) in Amycolatopsis australiensis.
